Organism: Loigolactobacillus coryniformis subsp. torquens DSM 20004 = KCTC 3535. Proteins placed by automatic annotation (unreviewed entries).

Sub-pathway: L-cysteine from L-serine
Step 1 of 2: serine O-acetyltransferase (EC 2.3.1.30). Genes: LC20004_03795 (A0A2D1KLS0)
  L-serine + acetyl-CoA = O-acetyl-L-serine + CoA [RHEA:24560]

Pathway: L-cysteine biosynthesis (amino-acid biosynthesis) in Loigolactobacillus coryniformis subsp. torquens DSM 20004 = KCTC 3535.
